Oxidative phosphorylation in Pengzhenrongella sicca

Class: Energy metabolism. Proteins placed by automatic annotation (unreviewed entries).

Member: cytochrome-c oxidase (EC 7.1.1.9). Genes: ctaD (J4E96_13465, A0A8A4ZBY1)
  4 Fe(II)-[cytochrome c] + O2 + 8 H(+)(in) = 4 Fe(III)-[cytochrome c] + 2 H2O + 4 H(+)(out) [RHEA:11436]
